EMBL GEMs Kriegella aquimaris DSM 19886: Cysteine Metabolism
Organism: Kriegella aquimaris DSM 19886
13 reactions and 23 genes.
The model file names no subsystems; reactions are grouped by the subsystem or pathway that their identifiers have in BiGG, VMH, KEGG or MetaCyc, so a group may be only a fragment of its pathway.

1. Alanyl aminopeptidase (cys-gly) (AMPTASECG), EC 3.4.13.18
   Cys-Gly + H2O -> L-Cysteine + Glycine  (cytosol)
   Genes: WP_089884098.1 or WP_089885411.1 or WP_089888065.1

2. Cysteine Desulfhydrase (CYSDS), EC 4.4.1.8
   L-Cysteine + H2O -> Hydrogen sulfide + Ammonium + Pyruvate  (cytosol)
   Genes: WP_089886646.1 or WP_089888523.1 or WP_089893280.1

3. Cysteine synthase (CYSS), EC 2.5.1.65
   O-Acetyl-L-serine + Hydrogen sulfide -> Acetate + L-Cysteine + H+  (cytosol)
   Genes: WP_089884540.1 or WP_089887596.1 or WP_089888526.1 or WP_089893840.1

4. Cysteine desulfurase (CYSDSF)
   L-Cysteine -> L-Alanine + Sulfur  (cytosol)
   Genes: WP_089888065.1

5. Cysteine transaminase (CYSTA), EC 2.6.1.3
   2-Oxoglutarate + L-Cysteine <-> L-Glutamate + Mercaptopyruvate  (cytosol)
   Genes: WP_089888472.1

6. Sulfate adenyltransferase (SADT2), EC 2.7.7.4
   ATP + GTP + H2O + Sulfate -> Adenosine 5'-phosphosulfate + GDP + Phosphate + Diphosphate  (cytosol)
   Genes: WP_089895068.1 or (WP_089888504.1 and WP_089888889.1)

7. Adenylyl-sulfate kinase (ADSK), EC 2.7.1.25
   Adenosine 5'-phosphosulfate + ATP -> ADP + H+ + 3'-Phosphoadenylyl sulfate  (cytosol)
   Genes: WP_089885197.1 or (WP_089888504.1 and WP_089888889.1)

8. Phosphoadenylyl-sulfate reductase (thioredoxin) (PAPSR), EC 1.8.4.8
   3'-Phosphoadenylyl sulfate + Reduced thioredoxin -> 2 H+ + Adenosine 3',5'-bisphosphate + Sulfite + Oxidized thioredoxin  (cytosol)
   Genes: WP_089888507.1 or WP_089891839.1 or (WP_089888507.1 and WP_089891839.1) or (WP_089888507.1 and WP_089894645.1)

9. 3',5'-bisphosphate nucleotidase (BPNT), EC 3.1.3.7
   H2O + Adenosine 3',5'-bisphosphate -> AMP + Phosphate  (cytosol)
   Genes: WP_089886955.1

10. Sulfite reductase  NADPH2 (SULR), EC 1.8.1.2
   5 H+ + 3 Nicotinamide adenine dinucleotide phosphate - reduced + Sulfite -> 3 H2O + Hydrogen sulfide + 3 Nicotinamide adenine dinucleotide phosphate  (cytosol)
   Genes: WP_089891114.1

11. Serine O-acetyltransferase (SERAT), EC 2.3.1.30
   Acetyl-CoA + L-Serine <-> O-Acetyl-L-serine + Coenzyme A  (cytosol)
   Genes: WP_089884537.1 or WP_089885215.1 or WP_089892705.1

12. O-acetyl-L-serine sulfhydrylase (SLCYSS), EC 2.5.1.47
   O-Acetyl-L-serine + Thiosulfate -> Acetate + S-Sulfo-L-cysteine  (cytosol)
   Genes: WP_089884540.1

13. S-sulfo-L-cysteine sulfite lyase (SCYSSL)
   2 Reduced glutathione + S-Sulfo-L-cysteine -> L-Cysteine + Oxidized glutathione + H+ + Sulfite  (cytosol)